Pathway: Steroid biosynthesis - Trichinella spiralis
KEGG pathway tsp00100
Organism: Trichinella spiralis (Eukaryotes > Animals > other Ecdysozoa > Nematodes)
Projected from a reference pathway through KEGG orthologs, so not all of it need apply to this organism.
Class: Metabolism > Lipid metabolism

[Reactions]
* Cholesterol <=> Cholesterol ester. Acyl-CoA + Cholesterol <=> CoA + Cholesterol ester (R01461, EC 2.3.1.26). Catalysed by sterol O-acyltransferase: Tsp_07565.
* Cholesterol ester => Cholesterol. Cholesterol ester + H2O <=> Cholesterol + Fatty acid (R01462, EC 3.1.1.13). Catalysed by lysosomal acid lipase/cholesteryl ester hydrolase: Tsp_03103.
